# Cellular respiration > oxidative phosphorylation > NADH dehydrogenase complex > module Q (electron output) > component NQO4/ND7

Organism: Glycine max
Source: MapMan bin assignment (MapMan store resource 533)

Genes assigned to this bin (1):
- afr34316.1

Identifier: 2.4.1.2.1
Parent bin: Cellular respiration > oxidative phosphorylation > NADH dehydrogenase complex > module Q (electron output)
